Vesicle trafficking > endocytic trafficking > endocytic recycling > regulatory protein (EHD)
Tripterygium wilfordii, MapMan bin assignment (PLAZA 5.0)

Identifier: 22.4.4.1
Parent bin: Vesicle trafficking > endocytic trafficking > endocytic recycling

Genes assigned to this bin (2):
- TWI39G0292
- TWI38G0060
